Organism: Cardamine hirsuta
Source: MapMan bin assignment (PLAZA 5.0)

Genes assigned to this bin (1):
- CARHR211400

MapMan bin: Phytohormone action > signalling peptides > NCRP (non-cysteine-rich-peptide) category > CIF-peptide activity > TWS-precursor polypeptide (TWS1)
Identifier: 11.10.1.4.1
Parent bin: Phytohormone action > signalling peptides > NCRP (non-cysteine-rich-peptide) category > CIF-peptide activity
